# nucleotide metabolism > synthesis > unspecified

Organism: Physcomitrium patens
Source: MapMan bin assignment (MapMan 3, cosmoss V1.6)

Genes assigned to this bin (3):
- Pp1s184_47V6.3
- Pp1s184_47V6.2
- Pp1s184_47V6.1

Identifier: 23.1.99
Parent bin: nucleotide metabolism > synthesis
